A KEGG organism pathway
Organism: Neorhizobium sp. SOG26 (Prokaryotes > Bacteria > Alphaproteobacteria > Neorhizobium)
The steps and any description are KEGG's general ones. This genome's genes are matched to them by orthology.

Interactions and regulation (reference wiring, genes placed by orthology)
  Orthophosphate is linked to phoR (relation type not given).
  phoR activates phoB by phosphorylation.
  Potassium cation is linked to CYG48_09210 [envZ] (relation type not given).
  CYG48_09210 [envZ] activates CYG48_09205 [ompR] by phosphorylation.
  CYG48_15625 [tctE]/CYG48_22080 [tctE] activates CYG48_15620 [tctD]/CYG48_22085 [tctD] by phosphorylation.
  CYG48_15620 [tctD]/CYG48_22085 [tctD] induces expression of CYG48_11980 [tctA] group (CYG48_11980 [tctA], CYG48_12435 [tctA], CYG48_15595 [tctA], CYG48_18970 [tctA], CYG48_19060 [tctA], CYG48_19150 [tctA]), CYG48_11985 [tctB] group (CYG48_11985 [tctB], CYG48_12430 [tctB], CYG48_15600 [tctB], CYG48_19155 [tctB]) and CYG48_11990 [tctC]/CYG48_15605 [tctC].
  CYG48_00130 [glnD] activates CYG48_07060 [glnB].
  CYG48_07060 [glnB] activates CYG48_08020 [glnL].
  CYG48_08020 [glnL] activates ntrC by phosphorylation.
  ntrC induces expression of glnA group (glnA, CYG48_01320 [glnA], CYG48_03255 [glnA], CYG48_08585 [glnA], CYG48_10070 [glnA]).
  Nitrogen is linked to CYG48_08020 [glnL] and CYG48_08010 [ntrY] (relation type not given).
  CYG48_08010 [ntrY] activates CYG48_08005 [ntrX] by phosphorylation.
  Succinate/(S)-Malate/L-Aspartate is linked to CYG48_12000 [dctB] (relation type not given).
  CYG48_12000 [dctB] activates CYG48_11995 [dctD] by phosphorylation.
  CYG48_15185 [chvG] activates CYG48_15190 [chvI] by phosphorylation.
  The complex of CYG48_00970 [cheA]/CYG48_15430 [cheA]/CYG48_16700 [cheA] + CYG48_00330 [mcp] group (CYG48_00330 [mcp], CYG48_00955 [mcp], CYG48_01330 [mcp], CYG48_01910 [mcp], CYG48_01995 [mcp], CYG48_03510 [mcp], CYG48_07605 [mcp], CYG48_08525 [mcp], CYG48_10670 [mcp], CYG48_13485 [mcp], CYG48_15420 [mcp], CYG48_15885 [mcp], CYG48_16690 [mcp], CYG48_16875 [mcp], CYG48_17260 [mcp], CYG48_17620 [mcp], CYG48_18435 [mcp]) + CYG48_00975 [cheW] group (CYG48_00975 [cheW], CYG48_08340 [cheW], CYG48_13480 [cheW], CYG48_15415 [cheW], CYG48_15425 [cheW], CYG48_16685 [cheW], CYG48_16695 [cheW]) activates CYG48_00965 [cheY] group (CYG48_00965 [cheY], CYG48_00990 [cheY], CYG48_10255 [cheY], CYG48_15435 [cheY], CYG48_16705 [cheY]) and CYG48_00985 [cheB]/CYG48_15405 [cheB]/CYG48_18405 [cheB] by phosphorylation.
  CYG48_00985 [cheB]/CYG48_15405 [cheB]/CYG48_18405 [cheB] inhibits CYG48_00330 [mcp] group by demethylation.
  CYG48_00980 [cheR] group (CYG48_00980 [cheR], CYG48_15410 [cheR], CYG48_16680 [cheR], CYG48_18410 [cheR]) activates CYG48_00330 [mcp] group by methylation.
  CYG48_02930 [divJ] activates CYG48_04590 [pleD] and CYG48_04585 [divK] by phosphorylation.
  CYG48_04585 [divK] activates CYG48_03160 [pleC]/CYG48_08270 [pleC].
  CYG48_04585 [divK] indirectly inhibits CYG48_07660 [cckA].
  CYG48_07660 [cckA] activates CYG48_10260 [chpT] by phosphorylation.
  CYG48_10260 [chpT] inhibits CYG48_11060 [cpdR] by phosphorylation.
  CYG48_10260 [chpT] activates CYG48_10250 [ctrA] by phosphorylation.
  CYG48_03160 [pleC]/CYG48_08270 [pleC] activates CYG48_04590 [pleD] by phosphorylation.
  CYG48_04590 [pleD] is linked to 3',5'-Cyclic diGMP (relation type not given).
  CYG48_16715 [rpfG] acts indirectly on rpoN.
  CYG48_15295 [regB] activates CYG48_15290 [regA] by phosphorylation.
  CYG48_15290 [regA] induces expression of CYG48_15845 [CYC], petA, CYG48_09330 [CYTB], CYG48_09325 [CYC1], ccoN, ccoO, CYG48_19675 [ccoQ], ccoP/CYG48_18125 [ccoP], CYG48_17600 [cydA] and cydB.

Genes
  phoR (CYG48_00495): phosphate regulon sensor histidine kinase PhoR [K07636; EC 2.7.13.3]
  phoB (CYG48_00525): phosphate regulon transcriptional regulatory protein PhoB [K07657]
  CYG48_00500: phosphonate ABC transporter substrate-binding protein [K02040]
  CYG48_09210: two-component sensor histidine kinase [K07638; EC 2.7.13.3]
  CYG48_09205: DNA-binding response regulator [K07659]
  CYG48_03140: serine peptidase [K04771; EC 3.4.21.107]
  CYG48_07470: serine protease [K04771; EC 3.4.21.107]
  CYG48_01130: flagellin [K02406]
  CYG48_01155: flagellin [K02406]
  CYG48_01160: flagellin [K02406]
  CYG48_12235: flagellin [K02406]
  CYG48_12240: flagellin [K02406]
  CYG48_12245: flagellin [K02406]
  CYG48_20290: hypothetical protein [K02406]
  motA (CYG48_01045): flagellar motor stator protein MotA [K02556]
  CYG48_15625: sensor histidine kinase [K07649; EC 2.7.13.3]
  CYG48_22080: HAMP domain-containing histidine kinase [K07649; EC 2.7.13.3]
  CYG48_15620: DNA-binding response regulator [K07774]
  CYG48_22085: DNA-binding response regulator [K07774]
  CYG48_11980: hypothetical protein [K07793]
  CYG48_12435: hypothetical protein [K07793]
  CYG48_15595: tripartite tricarboxylate transporter TctA [K07793]
  CYG48_18970: hypothetical protein [K07793]
  CYG48_19060: hypothetical protein [K07793]
  CYG48_19150: hypothetical protein [K07793]
  CYG48_11985: tripartite tricarboxylate transporter TctB family protein [K07794]
  CYG48_12430: hypothetical protein [K07794]
  CYG48_15600: tripartite tricarboxylate transporter TctB family protein [K07794]
  CYG48_19155: hypothetical protein [K07794]
  CYG48_11990: hypothetical protein [K07795]
  CYG48_15605: C4-dicarboxylate ABC transporter substrate-binding protein [K07795]
  CYG48_04225: heme A synthase [K02259; EC 1.17.99.9]
  CYG48_00005: chromosomal replication initiator protein DnaA [K02313]
  CYG48_15185: histidine kinase [K14980; EC 2.7.13.3]
  CYG48_15190: DNA-binding response regulator [K14981]
  CYG48_14860: CoA ester lyase [K01644; EC 4.1.3.34]
  CYG48_21345: CoA ester lyase [K01644; EC 4.1.3.34]
  CYG48_00790: DNA-binding response regulator [K07684]
  CYG48_18470: hypothetical protein [K07678; EC 2.7.13.3]
  CYG48_14220: LuxR family transcriptional regulator [K07782]
  CYG48_12830: fatty acid desaturase [K10255; EC 1.14.19.23, 1.14.19.45]
  CYG48_12610: Flp family type IVb pilin [K02651]
  CYG48_16100: Flp family type IVb pilin [K02651]
  cpaB (CYG48_16090): Flp pilus assembly protein CpaB [K02279]
  CYG48_16085: pilus assembly protein CpaC [K02280]
  CYG48_16075: CtpF protein [K02282]
  CYG48_16070: protein kinase [K02283; EC 7.4.2.8]
  CYG48_16065: pilus assembly protein [K12510]
  CYG48_16060: type II secretion system protein [K12511]
  CYG48_00130: [protein-PII] uridylyltransferase [K00990; EC 2.7.7.59]
  CYG48_07060: nitrogen regulatory protein P-II [K04751]
  CYG48_08020: two-component sensor histidine kinase [K07708; EC 2.7.13.3]
  ntrC (CYG48_08015): nitrogen regulation protein NR(I) [K07712]
  CYG48_01320: glutamine synthetase [K01915; EC 6.3.1.2]
  CYG48_03255: glutamine synthetase [K01915; EC 6.3.1.2]
  glnA (CYG48_07055): type I glutamate--ammonia ligase [K01915; EC 6.3.1.2]
  CYG48_08585: glutamine synthetase [K01915; EC 6.3.1.2]
  CYG48_10070: glutamine synthetase [K01915; EC 6.3.1.2]
  CYG48_08010: PAS domain-containing sensor histidine kinase [K13598; EC 2.7.13.3]
  CYG48_08005: sigma-54-dependent Fis family transcriptional regulator [K13599]
  CYG48_00685: acetyl-CoA acetyltransferase [K00626; EC 2.3.1.9]
  CYG48_14165: acetyl-CoA C-acyltransferase [K00626; EC 2.3.1.9]
  CYG48_14305: acetyl-CoA acetyltransferase [K00626; EC 2.3.1.9]
  CYG48_12000: two-component sensor histidine kinase [K10125; EC 2.7.13.3]
  CYG48_11995: Fis family transcriptional regulator [K10126]
  rpoN (CYG48_00055): RNA polymerase sigma-54 factor [K03092]
  CYG48_00980: chemotaxis protein [K00575; EC 2.1.1.80]
  CYG48_15410: chemotaxis protein CheR [K00575; EC 2.1.1.80]
  CYG48_16680: chemotaxis protein CheR [K00575; EC 2.1.1.80]
  CYG48_18410: chemotaxis protein CheR [K00575; EC 2.1.1.80]
  CYG48_00330: chemotaxis protein [K03406]
  CYG48_00955: globin-coupled sensor protein [K03406]
  CYG48_01330: methyl-accepting chemotaxis protein [K03406]
  CYG48_01910: chemotaxis protein [K03406]
  CYG48_01995: methyl-accepting chemotaxis protein [K03406]
  CYG48_03510: methyl-accepting chemotaxis protein [K03406]
  CYG48_07605: chemotaxis protein [K03406]
  CYG48_08525: methyl-accepting chemotaxis protein [K03406]
  CYG48_10670: hypothetical protein [K03406]
  CYG48_13485: chemotaxis protein [K03406]
  CYG48_15420: methyl-accepting chemotaxis protein [K03406]
  CYG48_15885: globin-coupled sensor protein [K03406]
  CYG48_16690: methyl-accepting chemotaxis protein [K03406]
  CYG48_16875: methyl-accepting chemotaxis protein [K03406]
  CYG48_17260: hypothetical protein [K03406]
  CYG48_17620: methyl-accepting chemotaxis protein [K03406]
  CYG48_18435: methyl-accepting chemotaxis protein [K03406]
  CYG48_00975: chemotaxis protein CheW [K03408]
  CYG48_08340: chemotaxis protein CheW [K03408]
  CYG48_13480: chemotaxis protein CheW [K03408]
  CYG48_15415: chemotaxis protein CheW [K03408]
  CYG48_15425: chemotaxis protein CheW [K03408]
  CYG48_16685: chemotaxis protein CheW [K03408]
  CYG48_16695: chemotaxis protein CheW [K03408]
  CYG48_00970: chemotaxis protein CheA [K03407; EC 2.7.13.3]
  CYG48_15430: chemotaxis protein CheA [K03407; EC 2.7.13.3]
  CYG48_16700: chemotaxis protein CheA [K03407; EC 2.7.13.3]
  CYG48_00965: response regulator [K03413]
  CYG48_00990: hypothetical protein [K03413]
  CYG48_10255: hypothetical protein [K03413]
  CYG48_15435: two-component system response regulator [K03413]
  CYG48_16705: two-component system response regulator [K03413]
  CYG48_00985: chemotaxis response regulator protein-glutamate methylesterase [K03412; EC 3.1.1.61, 3.5.1.44]
  CYG48_15405: chemotaxis response regulator protein-glutamate methylesterase [K03412; EC 3.1.1.61, 3.5.1.44]
  CYG48_18405: chemotaxis protein CheB [K03412; EC 3.1.1.61, 3.5.1.44]
  CYG48_19795: histidine kinase [K11354; EC 2.7.13.3]
  CYG48_21995: phytochrome [K11354; EC 2.7.13.3]
  CYG48_03160: PAS domain-containing sensor histidine kinase [K07716; EC 2.7.13.3]
  CYG48_08270: two-component sensor histidine kinase [K07716; EC 2.7.13.3]
  CYG48_04590: PleD family two-component system response regulator [K02488; EC 2.7.7.65]
  CYG48_02930: two-component sensor histidine kinase [K11357; EC 2.7.13.3]
  CYG48_04585: response regulator [K11443]
  CYG48_07660: hybrid sensor histidine kinase/response regulator [K13587; EC 2.7.13.3]
  CYG48_10260: histidine phosphotransferase [K13588]
  CYG48_10250: DNA-binding response regulator [K13584]
  CYG48_11060: response regulator [K13589]
  CYG48_08770: C4-dicarboxylate ABC transporter [K11688]
  CYG48_11250: ABC transporter substrate-binding protein [K11688]
  CYG48_14315: ABC transporter substrate-binding protein [K11688]
  CYG48_15545: C4-dicarboxylate ABC transporter substrate-binding protein [K11688]
  CYG48_16275: ABC transporter substrate-binding protein [K11688]
  CYG48_16280: ABC transporter substrate-binding protein [K11688]
  CYG48_17210: TRAP transporter substrate-binding protein DctP [K11688]
  CYG48_17410: C4-dicarboxylate ABC transporter substrate-binding protein [K11688]
  CYG48_17555: C4-dicarboxylate ABC transporter [K11688]
  CYG48_18930: hypothetical protein [K11688]
  CYG48_19345: C4-dicarboxylate ABC transporter [K11688]
  CYG48_19720: ABC transporter substrate-binding protein [K11688]
  CYG48_20210: C4-dicarboxylate ABC transporter [K11688]
  CYG48_20450: ABC transporter substrate-binding protein [K11688]
  CYG48_20545: C4-dicarboxylate ABC transporter substrate-binding protein [K11688]
  CYG48_20930: ABC transporter substrate-binding protein [K11688]
  CYG48_21840: ABC transporter substrate-binding protein [K11688]
  CYG48_05580: sugar transporter [K11689]
  CYG48_08775: TRAP transporter small permease [K11689]
  CYG48_11240: sugar transporter [K11689]
  CYG48_15535: C4-dicarboxylate ABC transporter permease [K11689]
  CYG48_17205: TRAP transporter small permease [K11689]
  CYG48_17415: TRAP transporter small permease [K11689]
  CYG48_17565: C4-dicarboxylate ABC transporter permease [K11689]
  CYG48_18925: hypothetical protein [K11689]
  CYG48_19340: C4-dicarboxylate ABC transporter permease [K11689]
  CYG48_19715: TRAP transporter permease DctQ [K11689]
  CYG48_20215: TRAP transporter small permease [K11689]
  CYG48_20460: TRAP transporter small permease [K11689]
  CYG48_20550: hypothetical protein [K11689]
  CYG48_20935: hypothetical protein [K11689]
  CYG48_05575: C4-dicarboxylate ABC transporter [K11690]
  CYG48_08780: C4-dicarboxylate ABC transporter permease [K11690]
  CYG48_11245: C4-dicarboxylate ABC transporter [K11690]
  CYG48_15540: C4-dicarboxylate ABC transporter permease [K11690]
  CYG48_17200: TRAP transporter large permease [K11690]
  CYG48_17420: C4-dicarboxylate ABC transporter permease [K11690]
  CYG48_17560: C4-dicarboxylate ABC transporter [K11690]
  CYG48_18920: C4-dicarboxylate ABC transporter permease [K11690]
  CYG48_19335: permease [K11690]
  CYG48_19710: ABC transporter permease [K11690]
  CYG48_20220: C4-dicarboxylate ABC transporter permease [K11690]
  CYG48_20455: C4-dicarboxylate ABC transporter permease [K11690]
  CYG48_20555: C4-dicarboxylate ABC transporter permease [K11690]
  CYG48_20940: C4-dicarboxylate ABC transporter [K11690]
  CYG48_14320: hypothetical protein [K21393]
  CYG48_21835: ABC transporter permease [K21393]
  CYG48_16715: two-component system response regulator [K13815]
  CYG48_15590: glutaminase [K01425; EC 3.5.1.2]
  CYG48_15295: two-component sensor histidine kinase [K15011; EC 2.7.13.3]
  CYG48_15290: two-component system response regulator [K15012]
  petA (CYG48_09335): ubiquinol-cytochrome c reductase iron-sulfur subunit [K00411; EC 7.1.1.8]
  CYG48_09330: cytochrome b [K00412]
  CYG48_09325: cytochrome c1 [K00413]
  CYG48_15845: cytochrome c family protein [K08738]
  ccoN (CYG48_19685): cytochrome-c oxidase, cbb3-type subunit I [K00404; EC 7.1.1.9]
  ccoO (CYG48_19680): cytochrome-c oxidase, cbb3-type subunit II [K00405]
  CYG48_19675: CcoQ/FixQ family Cbb3-type cytochrome c oxidase assembly chaperone [K00407]
  CYG48_18125: cytochrome C oxidase subunit III [K00406]
  ccoP (CYG48_19670): cytochrome-c oxidase, cbb3-type subunit III [K00406]
  CYG48_17600: cytochrome ubiquinol oxidase subunit I [K00425; EC 7.1.1.7]
  cydB (CYG48_17605): cytochrome d ubiquinol oxidase subunit II [K00426; EC 7.1.1.7]
  CYG48_04205: sugar ABC transporter substrate-binding protein [K01991]
  CYG48_04340: capsule biosynthesis protein [K01991]
  CYG48_04210: chain-length determining protein [K16692; EC 2.7.10.3]
  CYG48_14675: cellulase [K01179; EC 3.2.1.4]

This pathway is Two-component system - Neorhizobium sp. SOG26.
KEGG pathway neo02020
Class: Environmental Information Processing > Signal transduction
